Proline biosynthesis in Wolinella succinogenes DSM 1740

Genome GCF_000196135.1 (Campylobacterota); 3 of 4 orthologous groups present.

- ProB, Glutamate 5-kinase (COG0263; EC 2.7.2.11): WS_RS02490 (WP_011138443.1, 261 aa)
- ProA, Gamma-glutamyl phosphate reductase (COG0014; EC 1.2.1.41): WS_RS06225 (WP_011139163.1, 411 aa)
- ProC, Pyrroline-5-carboxylate reductase (COG0345; EC 1.5.1.2): WS_RS09285 (WP_011139760.1, 253 aa)
Not found in this genome: OCDMu (COG2423)
